Organism: Thermoanaerobacterium aotearoense SCUT27. Proteins placed by automatic annotation (unreviewed entries).

Sub-pathway: NH(3) and pyruvate from L-alanine
Step 1 of 1: alanine dehydrogenase (EC 1.4.1.1). Genes: V518_1714 (W9E8K9), V518_1768 (W9EA95)
  L-alanine + NAD(+) + H2O = pyruvate + NH4(+) + NADH + H(+) [RHEA:18405]

Pathway: L-alanine degradation via dehydrogenase pathway (amino-acid degradation) in Thermoanaerobacterium aotearoense SCUT27.
